A KEGG organism pathway
Organism: Glycine soja (wild soybean) (Eukaryotes > Plants > Eudicots > Pea family) (part 1 of 2)
Genes are placed on KEGG's reference pathway by orthology. The organism may not use every step.

[Interactions and regulation (reference wiring, genes placed by orthology)]
Indole-3-acetate is linked to 114370153 [TIR1] group (114370153 [TIR1], 114400132 [TIR1], 114407330 [TIR1], 114419482 [TIR1], 114421314 [TIR1], 114389007 [AFB2_3], 114398221 [AFB2_3]) and the complex of 114369839 [TMK] group (114369839 [TMK], 114374701 [TMK], 114379997 [TMK], 114380005 [TMK], 114382288 [TMK], 114383399 [TMK], 114393823 [TMK], 114395716 [TMK], 114397466 [TMK], 114397970 [TMK], 114407265 [TMK], 114412864 [TMK], 114419314 [TMK], 114421641 [TMK], 114424694 [TMK]) + 114390340 [ABP] (relation type not given).
114370153 [TIR1] group inhibits 114369691 [IAA] group (114369691 [IAA], 114371937 [IAA], 114376566 [IAA], 114385719 [IAA], 114385720 [IAA], 114387426 [IAA], 114388331 [IAA], 114399953 [IAA], 114408954 [IAA], 114409174 [IAA], 114418772 [IAA]) by ubiquitination.
114369691 [IAA] group dissociates from 114382335 [ARF] group (114382335 [ARF], 114391995 [ARF], 114401478 [ARF], 114412793 [ARF]).
114382335 [ARF] group induces expression of 114369691 [IAA] group, 114374152 [GH3] group (114374152 [GH3], 114379438 [GH3], 114392997 [GH3], 114406822 [GH3]) and 114366973 [SAUR] group (114366973 [SAUR], 114367231 [SAUR], 114367519 [SAUR], 114368512 [SAUR], 114369397 [SAUR], 114369448 [SAUR], 114369579 [SAUR], 114369684 [SAUR], 114370059 [SAUR], 114370334 [SAUR], 114370338 [SAUR], 114370339 [SAUR], 114370746 [SAUR], 114372146 [SAUR], 114373448 [SAUR], 114373988 [SAUR], 114374034 [SAUR], 114376887 [SAUR], 114376891 [SAUR], 114377953 [SAUR], 114377976 [SAUR], 114378209 [SAUR], 114378327 [SAUR], 114378328 [SAUR], 114378333 [SAUR], 114378367 [SAUR], 114378595 [SAUR], 114378603 [SAUR], 114379084 [SAUR], 114379131 [SAUR], 114379313 [SAUR], 114379314 [SAUR], 114379340 [SAUR], 114379447 [SAUR], 114379501 [SAUR], 114379502 [SAUR], 114379545 [SAUR], 114379561 [SAUR], 114379575 [SAUR], 114380205 [SAUR], 114380206 [SAUR], 114380207 [SAUR], 114380208 [SAUR], 114380248 [SAUR], 114380790 [SAUR], 114380850 [SAUR], 114381048 [SAUR], 114381596 [SAUR], 114381732 [SAUR], 114381733 [SAUR], 114381734 [SAUR], 114382001 [SAUR], 114382046 [SAUR], 114382177 [SAUR], 114382974 [SAUR], 114384319 [SAUR], 114386905 [SAUR], 114387612 [SAUR], 114388989 [SAUR], 114391048 [SAUR], 114391289 [SAUR], 114391845 [SAUR], 114392736 [SAUR], 114393091 [SAUR], 114393565 [SAUR], 114394171 [SAUR], 114394947 [SAUR], 114398084 [SAUR], 114398862 [SAUR], 114398991 [SAUR], 114399286 [SAUR], 114399860 [SAUR], 114401303 [SAUR], 114404227 [SAUR], 114404228 [SAUR], 114404229 [SAUR], 114404230 [SAUR], 114404231 [SAUR], 114404656 [SAUR], 114404657 [SAUR], 114404658 [SAUR], 114404660 [SAUR], 114404661 [SAUR], 114404665 [SAUR], 114405540 [SAUR], 114405543 [SAUR], 114405544 [SAUR], 114405545 [SAUR], 114405909 [SAUR], 114407220 [SAUR], 114408042 [SAUR], 114408213 [SAUR], 114408418 [SAUR], 114408419 [SAUR], 114408420 [SAUR], 114408421 [SAUR], 114408422 [SAUR], 114408423 [SAUR], 114408586 [SAUR], 114408589 [SAUR], 114409065 [SAUR], 114410040 [SAUR], 114410251 [SAUR], 114413115 [SAUR], 114413266 [SAUR], 114413505 [SAUR], 114414032 [SAUR], 114414043 [SAUR], 114414235 [SAUR], 114414236 [SAUR], 114414442 [SAUR], 114414443 [SAUR], 114414445 [SAUR], 114414599 [SAUR], 114414601 [SAUR], 114415088 [SAUR], 114415603 [SAUR], 114415857 [SAUR], 114416338 [SAUR], 114417111 [SAUR], 114417113 [SAUR], 114417114 [SAUR], 114417115 [SAUR], 114417117 [SAUR], 114417118 [SAUR], 114417119 [SAUR], 114417120 [SAUR], 114417123 [SAUR], 114417124 [SAUR], 114417128 [SAUR], 114417129 [SAUR], 114417130 [SAUR], 114417202 [SAUR], 114417831 [SAUR], 114418278 [SAUR], 114419312 [SAUR], 114419873 [SAUR], 114422988 [SAUR], 114423977 [SAUR], 114424335 [SAUR], 114424347 [SAUR], 114424553 [SAUR], 114424661 [SAUR], 114424709 [SAUR], 114424717 [SAUR], 114424988 [SAUR], 114424990 [SAUR], 114424991 [SAUR], 114424992 [SAUR], 114424993 [SAUR], 114424994 [SAUR], 114424995 [SAUR], 114424996 [SAUR], 114425244 [SAUR]).
114369839 [TMK] group activates 114367570 [PMA1] group (114367570 [PMA1], 114375411 [PMA1], 114375465 [PMA1], 114381848 [PMA1], 114382744 [PMA1], 114387177 [PMA1], 114387284 [PMA1], 114387588 [PMA1], 114392569 [PMA1], 114392852 [PMA1], 114392905 [PMA1], 114392915 [PMA1], 114400729 [PMA1], 114404557 [PMA1], 114406524 [PMA1], 114407854 [PMA1], 114409039 [PMA1], 114409757 [PMA1], 114411894 [PMA1], 114415059 [PMA1], 114416513 [PMA1], 114418762 [PMA1], 114418834 [PMA1], 114424404 [PMA1]), 114369691 [IAA] group and 114417884 [MKK4_5]/114422536 [MKK4_5] by phosphorylation.
114369839 [TMK] group inhibits 114380537 [TAA1] group (114380537 [TAA1], 114392876 [TAA1], 114400662 [TAA1], 114409858 [TAA1], 114411987 [TAA1], 114416422 [TAA1]) and 114367658 [PP2C] group (114367658 [PP2C], 114375382 [PP2C], 114382295 [PP2C], 114382360 [PP2C], 114383083 [PP2C], 114384702 [PP2C], 114384764 [PP2C], 114386934 [PP2C], 114392722 [PP2C], 114393790 [PP2C], 114396600 [PP2C], 114398212 [PP2C], 114398573 [PP2C], 114408843 [PP2C], 114413551 [PP2C], 114414834 [PP2C], 114421144 [PP2C], 114425389 [PP2C]) by phosphorylation.
114417884 [MKK4_5]/114422536 [MKK4_5] activates 114373426 [MPK3] group (114373426 [MPK3], 114379691 [MPK3], 114389299 [MPK6], 114419626 [MPK6]) by phosphorylation.
Zeatin/N6-(Delta2-Isopentenyl)-adenine/Dihydrozeatin is linked to 114383129 [AHK2_3_4] group (114383129 [AHK2_3_4], 114384715 [AHK2_3_4], 114403580 [AHK2_3_4], 114412835 [AHK2_3_4], 114413689 [AHK2_3_4], 114419322 [AHK2_3_4], 114421242 [AHK2_3_4], 114421623 [AHK2_3_4]) (relation type not given).
114383129 [AHK2_3_4] group activates 114385764 [AHP] group (114385764 [AHP], 114386420 [AHP], 114398838 [AHP], 114407644 [AHP]) by phosphorylation.
114385764 [AHP] group activates 114367870 [ARR-B] group (114367870 [ARR-B], 114367912 [ARR-B], 114368399 [ARR-B], 114374973 [ARR-B], 114381171 [ARR-B], 114383677 [ARR-B], 114384604 [ARR-B], 114388227 [ARR-B], 114390033 [ARR-B], 114391430 [ARR-B], 114392032 [ARR-B], 114393174 [ARR-B], 114395479 [ARR-B], 114398552 [ARR-B], 114404244 [ARR-B], 114408920 [ARR-B], 114412799 [ARR-B], 114414933 [ARR-B], 114419294 [ARR-B], 114419997 [ARR-B], 114422975 [ARR-B], 114424050 [ARR-B], 114424739 [ARR-B]) by phosphorylation.
114367870 [ARR-B] group induces expression of 114411919 [ARR-A]/114415426 [ARR-A].
Gibberellin A1/Gibberellin A4 is linked to 114403407 [GID1] (relation type not given).
114403407 [GID1] activates 114372367 [DELLA] group (114372367 [DELLA], 114380894 [DELLA], 114395234 [DELLA], 114403365 [DELLA], 114409592 [DELLA], 114412762 [DELLA], 114416696 [DELLA], 114421564 [DELLA]).
114372367 [DELLA] group dissociates from 114370992 [PIF] group (114370992 [PIF], 114370994 [PIF], 114371270 [PIF], 114374330 [PIF], 114382258 [PIF], 114383356 [PIF], 114397757 [PIF], 114401519 [PIF], 114402626 [PIF], 114405945 [PIF], 114406988 [PIF], 114409686 [PIF], 114413015 [PIF], 114416586 [PIF], 114416971 [PIF], 114423311 [PIF], 114370212 [PIF3], 114372651 [PIF3], 114399010 [PIF3], 114399143 [PIF3], 114403093 [PIF3], 114407482 [PIF3]) and 114377668 [SPT] group (114377668 [SPT], 114384481 [SPT], 114392903 [SPT], 114392970 [SPT], 114421798 [SPT]).
114370992 [PIF] group represses expression of 114381207 [GATA21_22] group (114381207 [GATA21_22], 114383675 [GATA21_22], 114386968 [GATA21_22], 114392346 [GATA21_22], 114392811 [GATA21_22], 114408071 [GATA21_22], 114425911 [GATA21_22]).
114394213 [GID2]/114408742 [GID2] inhibits 114372367 [DELLA] group by ubiquitination.
Abscisate is linked to 114383000 [PYL] group (114383000 [PYL], 114399596 [PYL], 114416417 [PYL], 114419119 [PYL]) (relation type not given).
114383000 [PYL] group inhibits 114367658 [PP2C] group.
114367658 [PP2C] group inhibits 114371561 [SNRK2] group (114371561 [SNRK2], 114372953 [SNRK2], 114376322 [SNRK2], 114380013 [SNRK2], 114383247 [SNRK2], 114388901 [SNRK2], 114391779 [SNRK2], 114393599 [SNRK2], 114394886 [SNRK2], 114403492 [SNRK2], 114410027 [SNRK2], 114412228 [SNRK2], 114412377 [SNRK2], 114413090 [SNRK2], 114413282 [SNRK2], 114415905 [SNRK2], 114419383 [SNRK2], 114419656 [SNRK2], 114420953 [SNRK2], 114421424 [SNRK2], 114421849 [SNRK2], 114422270 [SNRK2], 114423263 [SNRK2], 114424364 [SNRK2]) by dephosphorylation.
114371561 [SNRK2] group activates 114368160 [ABF] group (114368160 [ABF], 114370006 [ABF], 114372504 [ABF], 114374155 [ABF], 114375561 [ABF], 114379426 [ABF], 114380903 [ABF], 114381675 [ABF], 114384094 [ABF], 114386582 [ABF], 114388531 [ABF], 114398093 [ABF], 114399532 [ABF], 114400630 [ABF], 114401218 [ABF], 114401443 [ABF], 114405660 [ABF], 114405687 [ABF], 114408709 [ABF], 114409418 [ABF], 114412324 [ABF], 114414725 [ABF], 114417390 [ABF], 114419697 [ABF], 114421434 [ABF], 114422225 [ABF], 114422560 [ABF]).
Ethylene is linked to 114369695 [ETR] group (114369695 [ETR], 114371154 [ETR], 114371212 [ETR], 114402346 [ETR], 114407745 [ETR]) (relation type not given).
114369695 [ETR] group activates 114371891 [CTR1] group (114371891 [CTR1], 114382057 [CTR1], 114391630 [CTR1], 114400208 [CTR1], 114407165 [CTR1]).
114371891 [CTR1] group indirectly inhibits 114417884 [MKK4_5]/114422536 [MKK4_5].
114417884 [MKK4_5]/114422536 [MKK4_5] activates 114389299 [MPK6]/114419626 [MPK6] by phosphorylation.
114389299 [MPK6]/114419626 [MPK6] indirectly activates 114407084 [EIN2].
114407084 [EIN2] activates 114376488 [EIN3] group (114376488 [EIN3], 114381254 [EIN3], 114382679 [EIN3], 114385442 [EIN3], 114387889 [EIN3], 114395846 [EIN3], 114400716 [EIN3], 114403701 [EIN3], 114413130 [EIN3], 114416387 [EIN3], 114424418 [EIN3]).
114376488 [EIN3] group activates 114370151 [ERF1] group (114370151 [ERF1], 114370470 [ERF1], 114370564 [ERF1], 114371071 [ERF1], 114377865 [ERF1], 114380803 [ERF1], 114381480 [ERF1], 114381719 [ERF1], 114381720 [ERF1], 114381801 [ERF1], 114399610 [ERF1], 114399726 [ERF1], 114400047 [ERF1], 114406920 [ERF1], 114406921 [ERF1]).
114393984 [EBF1_2] inhibits 114376488 [EIN3] group by ubiquitination.
Brassinolide is linked to 114410135 [BRI1]/114415733 [BRI1] (relation type not given).
The complex of 114410135 [BRI1]/114415733 [BRI1] + 114387677 [BAK1] group (114387677 [BAK1], 114412584 [BAK1], 114412585 [BAK1], 114421419 [BAK1], 114422205 [BAK1]) activates 114383527 [BSK] group (114383527 [BSK], 114392357 [BSK], 114403981 [BSK], 114405756 [BSK], 114412264 [BSK], 114413371 [BSK], 114418449 [BSK], 114421007 [BSK]) by phosphorylation.
The complex of 114410135 [BRI1]/114415733 [BRI1] + 114387677 [BAK1] group dissociates from 114383691 [BKI1].
114372873 [ASK6_7_9] group (114372873 [ASK6_7_9], 114376709 [ASK6_7_9], 114378039 [ASK6_7_9], 114380004 [ASK6_7_9], 114383286 [ASK6_7_9], 114388520 [ASK6_7_9], 114408930 [ASK6_7_9], 114412945 [ASK6_7_9], 114414946 [ASK6_7_9], 114417088 [ASK6_7_9], 114421722 [ASK6_7_9]) inhibits 114376172 [BZR1_2] group (114376172 [BZR1_2], 114383874 [BZR1_2], 114384723 [BZR1_2], 114408658 [BZR1_2], 114414671 [BZR1_2]) by phosphorylation.
114376172 [BZR1_2] group induces expression of 114368089 [TCH4] group (114368089 [TCH4], 114382251 [TCH4], 114382252 [TCH4], 114382621 [TCH4], 114382702 [TCH4], 114388337 [TCH4], 114392179 [TCH4], 114392740 [TCH4], 114392741 [TCH4], 114392742 [TCH4], 114392900 [TCH4]) and 114384425 [CYCD3]/114394195 [CYCD3]/114414741 [CYCD3].
114381292 [JAZ] group (114381292 [JAZ], 114382585 [JAZ], 114388505 [JAZ], 114392342 [JAZ], 114408476 [JAZ]) dissociates from 114368951 [MYC2] group (114368951 [MYC2], 114408820 [MYC2], 114414533 [MYC2], 114423007 [MYC2]).
114369626 [TGA] group (114369626 [TGA], 114369985 [TGA], 114373694 [TGA], 114375754 [TGA], 114377574 [TGA], 114378078 [TGA], 114380536 [TGA], 114380731 [TGA], 114380839 [TGA], 114383265 [TGA], 114385674 [TGA], 114387320 [TGA], 114392417 [TGA], 114396191 [TGA], 114398077 [TGA], 114400049 [TGA], 114402379 [TGA], 114403579 [TGA], 114406637 [TGA], 114406642 [TGA], 114406757 [TGA], 114410477 [TGA], 114413151 [TGA], 114413520 [TGA], 114415357 [TGA], 114421901 [TGA]) induces expression of 114375367 [PR1] group (114375367 [PR1], 114375372 [PR1], 114375473 [PR1], 114386821 [PR1], 114388491 [PR1], 114388492 [PR1]).
114370993 [PSK]/114375039 [PSK]/114402672 [PSK] activates the complex of 114376205 [PSKR2] group (114376205 [PSKR2], 114379076 [PSKR2], 114380049 [PSKR2], 114416846 [PSKR2]) + 114387677 [BAK1] group + 114370857 [CALM] group (114370857 [CALM], 114371163 [CALM], 114382136 [CALM], 114384642 [CALM], 114393891 [CALM], 114394689 [CALM], 114397971 [CALM], 114398950 [CALM], 114400200 [CALM], 114400777 [CALM], 114402623 [CALM], 114403182 [CALM], 114405693 [CALM], 114412323 [CALM], 114419871 [CALM], 114419955 [CALM], 114425091 [CALM]).
114376205 [PSKR2] group activates 114369477 [CPK] group (114369477 [CPK], 114369999 [CPK], 114370553 [CPK], 114370612 [CPK], 114370794 [CPK], 114370867 [CPK], 114371624 [CPK], 114372188 [CPK], 114373474 [CPK], 114375073 [CPK], 114376257 [CPK], 114376790 [CPK], 114379540 [CPK], 114381533 [CPK], 114383058 [CPK], 114383064 [CPK], 114384815 [CPK], 114384897 [CPK], 114386717 [CPK], 114388788 [CPK], 114390428 [CPK], 114391485 [CPK], 114391815 [CPK], 114392753 [CPK], 114392775 [CPK], 114394137 [CPK], 114396364 [CPK], 114396639 [CPK], 114399392 [CPK], 114400150 [CPK], 114400218 [CPK], 114401201 [CPK], 114402308 [CPK], 114402413 [CPK], 114402955 [CPK], 114403139 [CPK], 114404099 [CPK], 114406729 [CPK], 114407284 [CPK], 114409760 [CPK], 114410016 [CPK], 114410250 [CPK], 114411895 [CPK], 114413288 [CPK], 114413425 [CPK], 114415604 [CPK], 114415945 [CPK], 114416511 [CPK], 114418276 [CPK], 114419073 [CPK], 114419665 [CPK], 114419811 [CPK], 114419895 [CPK], 114420166 [CPK], 114420958 [CPK], 114422844 [CPK], 114423414 [CPK], 114425246 [CPK]).
114369477 [CPK] group activates 114368750 [glnA] group (114368750 [glnA], 114375809 [glnA], 114381924 [glnA], 114383483 [glnA], 114386345 [glnA], 114396645 [glnA], 114398058 [glnA], 114418700 [glnA]) by phosphorylation.
The complex of 114376205 [PSKR2] group + 114387677 [BAK1] group binds 114367570 [PMA1] group.
114367570 [PMA1] group is linked to H+ (relation type not given).
114370857 [CALM] group activates 114367255 [YUCCA] group (114367255 [YUCCA], 114370372 [YUCCA], 114372597 [YUCCA], 114381843 [YUCCA], 114384278 [YUCCA], 114384638 [YUCCA], 114393172 [YUCCA], 114393240 [YUCCA], 114399611 [YUCCA], 114400661 [YUCCA], 114402789 [YUCCA], 114406984 [YUCCA], 114407326 [YUCCA], 114408246 [YUCCA], 114408999 [YUCCA], 114409080 [YUCCA], 114410898 [YUCCA], 114413584 [YUCCA], 114414054 [YUCCA], 114414171 [YUCCA], 114414343 [YUCCA], 114415106 [YUCCA], 114418563 [YUCCA], 114424524 [YUCCA]).

[Genes]
114369839: receptor protein kinase TMK1-like [K00924; EC 2.7.11.1]
114374701: receptor protein kinase TMK1-like [K00924; EC 2.7.11.1]
114379997: receptor protein kinase TMK1-like [K00924; EC 2.7.11.1]
114380005: receptor-like kinase TMK3 [K00924; EC 2.7.11.1]
114382288: receptor-like kinase TMK4 [K00924; EC 2.7.11.1]
114383399: receptor protein kinase TMK1-like [K00924; EC 2.7.11.1]
114393823: receptor protein kinase TMK1-like [K00924; EC 2.7.11.1]
114395716: receptor-like kinase TMK4 [K00924; EC 2.7.11.1]
114397466: receptor protein kinase TMK1-like [K00924; EC 2.7.11.1]
114397970: receptor protein kinase TMK1-like [K00924; EC 2.7.11.1]
114407265: receptor protein kinase TMK1-like [K00924; EC 2.7.11.1]
114412864: receptor-like kinase TMK4 [K00924; EC 2.7.11.1]
114419314: receptor protein kinase TMK1-like [K00924; EC 2.7.11.1]
114421641: receptor-like kinase TMK4 [K00924; EC 2.7.11.1]
114424694: receptor protein kinase TMK1-like [K00924; EC 2.7.11.1]
114367570: plasma membrane ATPase 4-like [K01535; EC 7.1.2.1]
114375411: ATPase 8, plasma membrane-type isoform X1 [K01535; EC 7.1.2.1]
114375465: ATPase 9, plasma membrane-type-like [K01535; EC 7.1.2.1]
114381848: plasma membrane ATPase 4 [K01535; EC 7.1.2.1]
114382744: plasma membrane ATPase 1-like [K01535; EC 7.1.2.1]
114387177: plasma membrane ATPase 4-like [K01535; EC 7.1.2.1]
114387284: ATPase 8, plasma membrane-type-like [K01535; EC 7.1.2.1]
114387588: ATPase 9, plasma membrane-type-like [K01535; EC 7.1.2.1]
114392569: ATPase 11, plasma membrane-type-like [K01535; EC 7.1.2.1]
114392852: plasma membrane ATPase 4-like [K01535; EC 7.1.2.1]
114392905: plasma membrane ATPase 4-like [K01535; EC 7.1.2.1]
114392915: ATPase 8, plasma membrane-type-like [K01535; EC 7.1.2.1]
114400729: plasma membrane ATPase 1-like [K01535; EC 7.1.2.1]
114404557: plasma membrane ATPase 4-like [K01535; EC 7.1.2.1]
114406524: plasma membrane ATPase 1-like [K01535; EC 7.1.2.1]
114407854: ATPase 10, plasma membrane-type [K01535; EC 7.1.2.1]
114409039: plasma membrane ATPase 4-like [K01535; EC 7.1.2.1]
114409757: ATPase 11, plasma membrane-type [K01535; EC 7.1.2.1]
114411894: ATPase 11, plasma membrane-type-like [K01535; EC 7.1.2.1]
114415059: plasma membrane ATPase 4-like [K01535; EC 7.1.2.1]
114416513: ATPase 11, plasma membrane-type-like [K01535; EC 7.1.2.1]
114418762: plasma membrane ATPase 1-like [K01535; EC 7.1.2.1]
114418834: plasma membrane ATPase 4-like [K01535; EC 7.1.2.1]
114424404: plasma membrane ATPase-like [K01535; EC 7.1.2.1]
114368750: glutamine synthetase PR-2-like [K01915; EC 6.3.1.2]
114375809: glutamine synthetase leaf isozyme, chloroplastic-like [K01915; EC 6.3.1.2]
114381924: glutamine synthetase cytosolic isozyme 1 isoform X1 [K01915; EC 6.3.1.2]
114383483: glutamine synthetase cytosolic isozyme 2 [K01915; EC 6.3.1.2]
114386345: glutamine synthetase leaf isozyme, chloroplastic [K01915; EC 6.3.1.2]
114396645: glutamine synthetase nodule isozyme [K01915; EC 6.3.1.2]
114398058: glutamine synthetase cytosolic isozyme 2-like isoform X1 [K01915; EC 6.3.1.2]
114418700: glutamine synthetase PR-2 [K01915; EC 6.3.1.2]
114370857: probable calcium-binding protein CML30 isoform X1 [K02183]
114371163: calmodulin-like [K02183]
114382136: calmodulin [K02183]
114384642: calmodulin [K02183]
114393891: calcium-binding protein CP1-like [K02183]
114394689: probable calcium-binding protein CML45 isoform X1 [K02183]
114397971: calmodulin-like [K02183]
114398950: calmodulin-like [K02183]
114400200: calmodulin [K02183]
114400777: calmodulin [K02183]
114402623: probable calcium-binding protein CML45 [K02183]
114403182: calmodulin [K02183]
114405693: calmodulin [K02183]
114412323: calmodulin [K02183]
114419871: probable calcium-binding protein CML45 [K02183]
114419955: calcium-binding protein CP1-like [K02183]
114425091: probable calcium-binding protein CML45 [K02183]
114367255: indole-3-pyruvate monooxygenase YUCCA2-like [K11816; EC 1.14.13.168]
114370372: probable indole-3-pyruvate monooxygenase YUCCA5 [K11816; EC 1.14.13.168]
114372597: probable indole-3-pyruvate monooxygenase YUCCA3 [K11816; EC 1.14.13.168]
114381843: probable indole-3-pyruvate monooxygenase YUCCA5 [K11816; EC 1.14.13.168]
114384278: indole-3-pyruvate monooxygenase YUCCA6-like [K11816; EC 1.14.13.168]
114384638: probable indole-3-pyruvate monooxygenase YUCCA4 [K11816; EC 1.14.13.168]
114393172: probable indole-3-pyruvate monooxygenase YUCCA4 [K11816; EC 1.14.13.168]
114393240: indole-3-pyruvate monooxygenase YUCCA6-like [K11816; EC 1.14.13.168]
114399611: probable indole-3-pyruvate monooxygenase YUCCA5 [K11816; EC 1.14.13.168]
114400661: probable indole-3-pyruvate monooxygenase YUCCA10 [K11816; EC 1.14.13.168]
114402789: probable indole-3-pyruvate monooxygenase YUCCA7 [K11816; EC 1.14.13.168]
114406984: probable indole-3-pyruvate monooxygenase YUCCA5 [K11816; EC 1.14.13.168]
114407326: probable indole-3-pyruvate monooxygenase YUCCA10 [K11816; EC 1.14.13.168]
114408246: probable indole-3-pyruvate monooxygenase YUCCA10 [K11816; EC 1.14.13.168]
114408999: probable indole-3-pyruvate monooxygenase YUCCA4 [K11816; EC 1.14.13.168]
114409080: indole-3-pyruvate monooxygenase YUCCA6-like [K11816; EC 1.14.13.168]
114410898: probable indole-3-pyruvate monooxygenase YUCCA10 [K11816; EC 1.14.13.168]
114413584: indole-3-pyruvate monooxygenase YUCCA2-like [K11816; EC 1.14.13.168]
114414054: probable indole-3-pyruvate monooxygenase YUCCA11 [K11816; EC 1.14.13.168]
114414171: probable indole-3-pyruvate monooxygenase YUCCA4 [K11816; EC 1.14.13.168]
114414343: probable indole-3-pyruvate monooxygenase YUCCA10 [K11816; EC 1.14.13.168]
114415106: indole-3-pyruvate monooxygenase YUCCA6-like [K11816; EC 1.14.13.168]
114418563: indole-3-pyruvate monooxygenase YUCCA2-like [K11816; EC 1.14.13.168]
114424524: indole-3-pyruvate monooxygenase YUCCA2-like [K11816; EC 1.14.13.168]
114370212: transcription factor PIL1-like isoform X1 [K12126]
114372651: transcription factor PIF3-like [K12126]
114399010: transcription factor PIF3-like [K12126]
114399143: transcription factor PIF3-like isoform X1 [K12126]
114403093: transcription factor PIF3-like [K12126]
114407482: transcription factor PIF3-like [K12126]
114369477: CDPK-related kinase 1-like [K13412; EC 2.7.11.1]
114369999: calcium-dependent protein kinase 4-like [K13412; EC 2.7.11.1]
114370553: calcium-dependent protein kinase 20-like isoform X1 [K13412; EC 2.7.11.1]
114370612: calcium-dependent protein kinase 26-like [K13412; EC 2.7.11.1]
114370794: calcium-dependent protein kinase 20-like [K13412; EC 2.7.11.1]
114370867: calcium-dependent protein kinase 1-like [K13412; EC 2.7.11.1]
114371624: calcium-dependent protein kinase 1-like [K13412; EC 2.7.11.1]
114372188: calcium-dependent protein kinase 11-like [K13412; EC 2.7.11.1]
114373474: CDPK-related kinase 5-like [K13412; EC 2.7.11.1]
114375073: calcium-dependent protein kinase 24-like [K13412; EC 2.7.11.1]
114376257: calcium-dependent protein kinase 28-like [K13412; EC 2.7.11.1]
114376790: calcium-dependent protein kinase 1-like [K13412; EC 2.7.11.1]
114379540: calcium-dependent protein kinase 24-like [K13412; EC 2.7.11.1]
114381533: calcium-dependent protein kinase 28-like isoform X1 [K13412; EC 2.7.11.1]
114383058: calcium-dependent protein kinase 29-like isoform X1 [K13412; EC 2.7.11.1]
114383064: calcium-dependent protein kinase 34-like [K13412; EC 2.7.11.1]
114384815: calcium-dependent protein kinase 26 [K13412; EC 2.7.11.1]
114384897: calcium-dependent protein kinase 33-like [K13412; EC 2.7.11.1]
114386717: calcium and calcium/calmodulin-dependent serine/threonine-protein kinase-like [K13412; EC 2.7.11.1]
114388788: CDPK-related kinase 5-like [K13412; EC 2.7.11.1]
114390428: calcium-dependent protein kinase 28-like isoform X1 [K13412; EC 2.7.11.1]
114391485: CDPK-related kinase 1-like [K13412; EC 2.7.11.1]
114391815: calcium-dependent protein kinase 10-like [K13412; EC 2.7.11.1]
114392753: calcium-dependent protein kinase 2-like [K13412; EC 2.7.11.1]
114392775: calcium-dependent protein kinase 32-like [K13412; EC 2.7.11.1]
114394137: calcium-dependent protein kinase 2-like [K13412; EC 2.7.11.1]
114396364: calcium-dependent protein kinase 2-like [K13412; EC 2.7.11.1]
114396639: calcium-dependent protein kinase 13 [K13412; EC 2.7.11.1]
114399392: calcium-dependent protein kinase 26-like [K13412; EC 2.7.11.1]
114400150: calcium-dependent protein kinase 32 [K13412; EC 2.7.11.1]
114400218: CDPK-related kinase 7-like isoform X1 [K13412; EC 2.7.11.1]
114401201: calcium-dependent protein kinase 34-like [K13412; EC 2.7.11.1]
114402308: calcium-dependent protein kinase 33-like [K13412; EC 2.7.11.1]
114402413: calcium-dependent protein kinase 4-like [K13412; EC 2.7.11.1]
114402955: calcium-dependent protein kinase 17-like [K13412; EC 2.7.11.1]
114403139: calcium-dependent protein kinase 1-like [K13412; EC 2.7.11.1]
114404099: calcium-dependent protein kinase 26-like [K13412; EC 2.7.11.1]
114406729: calcium-dependent protein kinase 32-like [K13412; EC 2.7.11.1]
114407284: calcium-dependent protein kinase 26-like [K13412; EC 2.7.11.1]
114409760: calcium-dependent protein kinase 10-like [K13412; EC 2.7.11.1]
114410016: calcium-dependent protein kinase SK5-like [K13412; EC 2.7.11.1]
114410250: CDPK-related kinase 4-like [K13412; EC 2.7.11.1]
114411895: calcium-dependent protein kinase 10-like isoform X1 [K13412; EC 2.7.11.1]
114413288: calcium-dependent protein kinase SK5-like [K13412; EC 2.7.11.1]
114413425: calcium-dependent protein kinase 1-like isoform X1 [K13412; EC 2.7.11.1]
114415604: CDPK-related kinase 6-like [K13412; EC 2.7.11.1]
114415945: calcium-dependent protein kinase SK5-like [K13412; EC 2.7.11.1]
114416511: calcium-dependent protein kinase 10-like [K13412; EC 2.7.11.1]
114418276: CDPK-related kinase 3-like [K13412; EC 2.7.11.1]
114419073: calcium-dependent protein kinase 13-like [K13412; EC 2.7.11.1]
114419665: CDPK-related kinase 5-like [K13412; EC 2.7.11.1]
114419811: calcium-dependent protein kinase 28-like [K13412; EC 2.7.11.1]
114419895: calcium-dependent protein kinase 2-like [K13412; EC 2.7.11.1]
114420166: calcium-dependent protein kinase 2-like [K13412; EC 2.7.11.1]
114420958: calcium-dependent protein kinase SK5 [K13412; EC 2.7.11.1]
114422844: calcium and calcium/calmodulin-dependent serine/threonine-protein kinase [K13412; EC 2.7.11.1]
114423414: calcium-dependent protein kinase 2-like [K13412; EC 2.7.11.1]
114425246: calcium-dependent protein kinase 1-like [K13412; EC 2.7.11.1]
114417884: mitogen-activated protein kinase kinase 4-like [K13413; EC 2.7.12.2]
114422536: mitogen-activated protein kinase kinase 5-like [K13413; EC 2.7.12.2]
114410135: systemin receptor SR160-like [K13415; EC 2.7.10.1, 2.7.11.1]
114415733: systemin receptor SR160-like [K13415; EC 2.7.10.1, 2.7.11.1]
114387677: BRASSINOSTEROID INSENSITIVE 1-associated receptor kinase 1 [K13416; EC 2.7.10.1, 2.7.11.1]
114412584: BRASSINOSTEROID INSENSITIVE 1-associated receptor kinase 1-like isoform X1 [K13416; EC 2.7.10.1, 2.7.11.1]
114412585: BRASSINOSTEROID INSENSITIVE 1-associated receptor kinase 1-like [K13416; EC 2.7.10.1, 2.7.11.1]
114421419: BRASSINOSTEROID INSENSITIVE 1-associated receptor kinase 1-like [K13416; EC 2.7.10.1, 2.7.11.1]
114422205: BRASSINOSTEROID INSENSITIVE 1-associated receptor kinase 1-like [K13416; EC 2.7.10.1, 2.7.11.1]
114368951: transcription factor MYC2-like [K13422]
114408820: transcription factor MYC2-like [K13422]
114414533: transcription factor MYC2-like [K13422]
114423007: transcription factor MYC2-like [K13422]
114375367: pathogenesis-related protein 1-like [K13449]
114375372: pathogenesis-related protein 1-like [K13449]
114375473: pathogenesis-related protein 1-like [K13449]
114386821: pathogenesis-related protein 1-like [K13449]
114388491: pathogenesis-related protein 1-like [K13449]
114388492: pathogenesis-related protein 1-like [K13449]
114381292: protein TIFY 3-like [K13464]
114382585: protein TIFY 10A-like [K13464]
114388505: protein TIFY 10A-like [K13464]
114392342: protein TIFY 3-like [K13464]
114408476: protein TIFY 10A-like [K13464]
114369626: transcription factor TGA2.2-like [K14431]
114369985: bZIP transcription factor TGA10-like isoform X1 [K14431]
114373694: transcription factor TGA9-like isoform X1 [K14431]

Name of this pathway: Plant hormone signal transduction - Glycine soja (wild soybean)
KEGG pathway gsj04075
Class: Environmental Information Processing > Signal transduction
